Methane metabolism - Comamonas aquatica
KEGG pathway caqt00680
Organism: Comamonas aquatica (Prokaryotes > Bacteria > Betaproteobacteria > Comamonas)
Projected from a reference pathway through KEGG orthologs, so not all of it need apply to this organism.
Class: Metabolism > Energy metabolism

[Serine biosynthesis, glycerate-3P => serine (module M00020, complete in this genome)]
1) 3-Phospho-D-glycerate => 3-Phosphonooxypyruvate. 3-Phospho-D-glycerate + NAD+ <=> 3-Phosphonooxypyruvate + NADH + H+ (R01513, EC 1.1.1.95). Catalysed by D-3-phosphoglycerate dehydrogenase / 2-oxoglutarate reductase: KAQ61_14460, serA (KAQ61_17410), KAQ61_06585.
2) 3-Phosphonooxypyruvate => O-Phospho-L-serine. O-Phospho-L-serine + 2-Oxoglutarate <=> 3-Phosphonooxypyruvate + L-Glutamate (R04173, EC 2.6.1.52). Catalysed by phosphoserine aminotransferase: serC (KAQ61_05180).
3) O-Phospho-L-serine => L-Serine. O-Phospho-L-serine + H2O <=> L-Serine + Orthophosphate (R00582, EC 3.1.3.3). Catalysed by phosphoserine phosphatase: serB (KAQ61_04585).

[Formaldehyde assimilation, xylulose monophosphate pathway (module M00344, partly present)]
1) Formaldehyde => Glycerone. Reaction R01440. No gene is listed for this step.
2) Glycerone => Glycerone phosphate. Reaction R01011. No gene is listed for this step.
3) Glycerone phosphate <=> D-Fructose 1,6-bisphosphate. D-Fructose 1,6-bisphosphate <=> Glycerone phosphate + D-Glyceraldehyde 3-phosphate (R01068, EC 4.1.2.13). Catalysed by fructose-bisphosphate aldolase, class II: fba (KAQ61_15915).
4) D-Fructose 1,6-bisphosphate => D-Fructose 6-phosphate. D-Fructose 1,6-bisphosphate + H2O <=> D-Fructose 6-phosphate + Orthophosphate (R00762, EC 3.1.3.11). Catalysed by fructose-1,6-bisphosphatase I: KAQ61_08145.

[Further reactions]
* Glycine => L-Serine. 5,10-Methylenetetrahydrofolate + Glycine + H2O <=> Tetrahydrofolate + L-Serine (R00945, EC 2.1.2.1). Catalysed by glycine hydroxymethyltransferase: KAQ61_03880.
* 2-Phospho-D-glycerate <=> Phosphoenolpyruvate. 2-Phospho-D-glycerate <=> Phosphoenolpyruvate + H2O (R00658, EC 4.2.1.11). Catalysed by enolase 1/2/3: eno (KAQ61_02740).
* Phosphoenolpyruvate => Oxaloacetate. Orthophosphate + Oxaloacetate <=> H2O + Phosphoenolpyruvate + CO2 (R00345, EC 4.1.1.31). Catalysed by phosphoenolpyruvate carboxylase: ppc (KAQ61_10995).
* Oxaloacetate => (S)-Malate. (S)-Malate + NAD+ <=> Oxaloacetate + NADH + H+ (R00342, EC 1.1.1.37). Catalysed by malate dehydrogenase: KAQ61_03610.
* Acetate <=> Acetyl phosphate. ATP + Acetate <=> ADP + Acetyl phosphate (R00315, EC 2.7.2.1). Catalysed by acetate kinase: KAQ61_14650.
* Acetyl phosphate <=> Acetyl-CoA. Acetyl-CoA + Orthophosphate <=> CoA + Acetyl phosphate (R00230, EC 2.3.1.8). Catalysed by phosphate acetyltransferase: KAQ61_14655.
* Acetate <=> Acetyl-CoA. ATP + Acetate + CoA <=> AMP + Diphosphate + Acetyl-CoA (R00235, EC 6.2.1.1). Catalysed by acetyl-CoA synthetase: acs (KAQ61_09880).
* (2R)-3-Sulfolactate => 3-Sulfopyruvate. (2R)-3-Sulfolactate + NAD+ <=> 3-Sulfopyruvate + NADH + H+ (R07136, EC 1.1.1.37). Catalysed by malate dehydrogenase: KAQ61_03610.
* D-Fructose 6-phosphate => D-Fructose 1,6-bisphosphate. ATP + D-Fructose 6-phosphate <=> ADP + D-Fructose 1,6-bisphosphate (R00756, EC 2.7.1.11). Catalysed by ATP-dependent phosphofructokinase / diphosphate-dependent phosphofructokinase: KAQ61_02015.
* L-Serine => 5,10-Methylenetetrahydromethanopterin. L-Serine + 5,6,7,8-Tetrahydromethanopterin <=> 5,10-Methylenetetrahydromethanopterin + Glycine + H2O (R09099, EC 2.1.2.1). Catalysed by glycine hydroxymethyltransferase: KAQ61_03880.
* 2-Phospho-D-glycerate <=> 3-Phospho-D-glycerate (R01518, EC 5.4.2.11). Catalysed by 2,3-bisphosphoglycerate-dependent phosphoglycerate mutase: gpmA (KAQ61_12375); 2,3-bisphosphoglycerate-dependent phosphoglycerate mutase: KAQ61_13970.
* Formate => CO2. Formate + NAD+ <=> H+ + CO2 + NADH (R00519, EC 1.17.1.9). Catalysed by formate dehydrogenase major subunit: fdnG (KAQ61_06020), fdnG (KAQ61_01150); formate dehydrogenase iron-sulfur subunit: fdxH (KAQ61_01145), fdxH (KAQ61_06015); formate dehydrogenase subunit gamma: KAQ61_06010.
* Pyruvate => Phosphoenolpyruvate. ATP + Pyruvate + H2O <=> AMP + Phosphoenolpyruvate + Orthophosphate (R00199, EC 2.7.9.2). Catalysed by pyruvate, water dikinase: ppsA (KAQ61_03035).
* S-(Hydroxymethyl)glutathione => S-Formylglutathione. S-(Hydroxymethyl)glutathione + NAD+ <=> S-Formylglutathione + NADH + H+ (R06983, EC 1.1.1.284). Catalysed by S-(hydroxymethyl)glutathione dehydrogenase / alcohol dehydrogenase: KAQ61_10750, KAQ61_11745.
* S-Formylglutathione => Formate. S-Formylglutathione + H2O <=> Formate + Glutathione (R00527, EC 3.1.2.12). Catalysed by S-formylglutathione hydrolase: fghA (KAQ61_10770), fghA (KAQ61_11760).

[Modules complete in this genome]
* Serine biosynthesis, glycerate-3P => serine (M00020)
